L-lysine biosynthesis via DAP pathway in Nonlabens marinus S1-08

Class: Amino-acid biosynthesis. Proteins placed by automatic annotation (unreviewed entries).

Sub-pathway: (S)-tetrahydrodipicolinate from L-aspartate
Step 1 of 4: aspartate kinase (EC 2.7.2.4). Genes: NMS_0458 (W8VW60)
  L-aspartate + ATP = 4-phospho-L-aspartate + ADP [RHEA:23776]
Step 2 of 4: aspartate-semialdehyde dehydrogenase (EC 1.2.1.11). Genes: asd (NMS_0783, W8VWJ5)
  L-aspartate 4-semialdehyde + phosphate + NADP(+) = 4-phospho-L-aspartate + NADPH + H(+) [RHEA:24284]
Step 3 of 4: 4-hydroxy-tetrahydrodipicolinate synthase (EC 4.3.3.7). Genes: dapA (NMS_1870, W8VQT1)
  L-aspartate 4-semialdehyde + pyruvate = (2S,4S)-4-hydroxy-2,3,4,5-tetrahydrodipicolinate + H2O + H(+) [RHEA:34171]
Step 4 of 4: 4-hydroxy-tetrahydrodipicolinate reductase (EC 1.17.1.8). Genes: dapB (NMS_2411, W8VSQ7)
  (S)-2,3,4,5-tetrahydrodipicolinate + NADP(+) + H2O = (2S,4S)-4-hydroxy-2,3,4,5-tetrahydrodipicolinate + NADPH + H(+) [RHEA:35331]
  (S)-2,3,4,5-tetrahydrodipicolinate + NAD(+) + H2O = (2S,4S)-4-hydroxy-2,3,4,5-tetrahydrodipicolinate + NADH + H(+) [RHEA:35323]

Sub-pathway: DL-2,6-diaminopimelate from LL-2,6-diaminopimelate
Step 1 of 1: diaminopimelate epimerase (EC 5.1.1.7). Genes: NMS_2016 (W8VS55)
  (2S,6S)-2,6-diaminopimelate = meso-2,6-diaminopimelate [RHEA:15393]

Sub-pathway: L-lysine from DL-2,6-diaminopimelate
Step 1 of 1: diaminopimelate decarboxylase (EC 4.1.1.20). Genes: lysA (NMS_2222, W8W0F4)
  meso-2,6-diaminopimelate + H(+) = L-lysine + CO2 [RHEA:15101]
